Protein homeostasis > proteolysis > serine-type peptidase activities > chloroplast Clp-type protease complex > adaptor component ClpF
Solanum tuberosum, MapMan bin assignment (PLAZA 5.0)

Identifier: 19.4.2.9.7
Parent bin: Protein homeostasis > proteolysis > serine-type peptidase activities > chloroplast Clp-type protease complex

Genes assigned to this bin (2):
- PGSC0003DMG401028329
- PGSC0003DMG402022110
